One subsystem of EMBL GEMs Methylomonas lenta R 45370, a genome-scale metabolic model of Methylomonas lenta R 45370: 4 reactions and 3 genes.
The model file names no subsystems; reactions are grouped by the subsystem or pathway that their identifiers have in BiGG, VMH, KEGG or MetaCyc, so a group may be only a fragment of its pathway.

1. Betaine-aldehyde dehydrogenase, EC 1.2.1.8
   Betaine aldehyde + H2O + NAD+ -> Glycine betaine + 2 H+ + NADH  (cytosol)
   Genes: WP_066977422.1

2. Glycine-cleavage complex, EC 1.4.4.2
   Glycine + H+ + Lipoylprotein -> CO2 + S Aminomethyldihydrolipoylprotein  (cytosol)
   Genes: WP_066983478.1

3. Dihydrolipoamide dehydrogenase
   NAD+ + Dihydrolipoyl carrier protein LarG -> H+ + NADH + Lipoyl carrier protein LarG  (cytosol)

4. SER AL, EC 4.3.1.19
   L-Serine -> H+ + Pyruvate + Ammonia  (cytosol)
   Genes: WP_066978164.1

Genes: WP_066977422.1, WP_066983478.1, WP_066978164.1

Subsystem: Glycine, serine and threonine metabolism